Fatty acid biosynthesis in Nocardia yunnanensis

Class: Lipid metabolism. Proteins placed by automatic annotation (unreviewed entries).

Member: beta-ketoacyl-[acyl-carrier-protein] synthase III (EC 2.3.1.180). Genes: fabH (D7D52_29385, A0A386ZKZ1)
  malonyl-[ACP] + acetyl-CoA + H(+) = 3-oxobutanoyl-[ACP] + CO2 + CoA [RHEA:12080]
Other members. Genes: acpP (D7D52_03385, A0A386Z7F8), D7D52_22375 (A0A386ZHT6), acpP (D7D52_35265, A0A386ZKW7), D7D52_07875 (A0A386ZML6)
